One subsystem of AGORA2 Dorea formicigenerans ERR2221275, a genome-scale metabolic model of Dorea formicigenerans ERR2221275, version 2.01: 11 reactions and 8 genes.

1. DCMP Deaminase, EC 3.5.4.12
   dCMP + Water + proton ⇌ dUMP + Ammonium  (cytosol)
   Genes: ERR2221275.contigs.RAST.CDS.846

2. 5-Nucleotidase (dUMP), EC 3.1.3.5, 3.1.3.89
   dUMP + Water → Deoxyuridine + hydrogenphosphate  (cytosol)
   Genes: ERR2221275.contigs.RAST.CDS.2704

3. DUTP Diphosphatase, EC 3.6.1.-, 3.6.1.23, 3.6.1.9
   dUTP + Water → dUMP + proton + Diphosphate  (cytosol)
   Genes: ERR2221275.contigs.RAST.CDS.267 or ERR2221275.contigs.RAST.CDS.3350

4. 5-Nucleotidase (dCMP), EC 3.1.3.5, 3.1.3.89
   dCMP + Water → Deoxycytidine + hydrogenphosphate  (cytosol)
   Genes: ERR2221275.contigs.RAST.CDS.2704

5. Deoxycytidine Deaminase, EC 3.5.4.5
   Deoxycytidine + Water + proton → Deoxyuridine + Ammonium  (cytosol)
   Genes: ERR2221275.contigs.RAST.CDS.2729

6. 5-Nucleotidase (CMP), EC 3.1.3.5, 3.1.3.91
   CMP + Water → Cytidine + hydrogenphosphate  (cytosol)
   Genes: ERR2221275.contigs.RAST.CDS.2704

7. Cytidine Deaminase, EC 3.5.4.5
   Cytidine + Water + proton → Ammonium + Uridine  (cytosol)
   Genes: ERR2221275.contigs.RAST.CDS.2729

8. Pyrimidine-Nucleoside Phosphorylase (Uracil), EC 2.4.2.2, 2.4.2.3
   hydrogenphosphate + Uridine ⇌ alpha-D-Ribose 1-phosphate + uracil  (cytosol)
   Genes: ERR2221275.contigs.RAST.CDS.1779 or ERR2221275.contigs.RAST.CDS.1698

9. 5-Nucleotidase (dTMP), EC 3.1.3.35, 3.1.3.5, 3.1.3.89
   dTMP + Water → hydrogenphosphate + Thymidine  (cytosol)
   Genes: ERR2221275.contigs.RAST.CDS.2704

10. P1,P4-Bis(5-nucleosyl)-tetraphosphate nucleotidohydrolase, EC 3.6.1.17
   Water + P1,P4-Bis(5-uridyl) tetraphosphate; UppppU ⇌ 2 proton + UMP + UTP  (cytosol)
   Genes: ERR2221275.contigs.RAST.CDS.809

11. 5-Nucleotidase (UMP), EC 3.1.3.5
   Water + UMP → hydrogenphosphate + Uridine  (cytosol)
   Genes: ERR2221275.contigs.RAST.CDS.2704

Genes: ERR2221275.contigs.RAST.CDS.2729, ERR2221275.contigs.RAST.CDS.846, ERR2221275.contigs.RAST.CDS.267, ERR2221275.contigs.RAST.CDS.3350, ERR2221275.contigs.RAST.CDS.2704, ERR2221275.contigs.RAST.CDS.1779, ERR2221275.contigs.RAST.CDS.1698, ERR2221275.contigs.RAST.CDS.809

Subsystem: Pyrimidine catabolism